A KEGG organism pathway
Organism: Fictibacillus tiangongensis JL2B1089
The steps and any description are KEGG's general ones. This genome's genes are matched to them by orthology.
Only part of this genome's gene assignments is listed here.

## Reactions
- L-Glutamyl-tRNA(Glu) => (S)-4-Amino-5-oxopentanoate. L-Glutamyl-tRNA(Glu) + NADPH + H+ <=> (S)-4-Amino-5-oxopentanoate + tRNA(Glu) + NADP+ (R04109, EC 1.2.1.70). Catalysed by glutamyl-tRNA reductase: hemA (ACNJYY_14950).

This pathway is Porphyrin metabolism - Fictibacillus tiangongensis JL2B1089.
KEGG pathway ftgc00860
Class: Metabolism > Metabolism of cofactors and vitamins
